CTCF: predicted functional interactions
Reactome functional interaction network. Organism: Homo sapiens.

CTCF has a predicted functional interaction (classifier score) with ARID1A (0.92), BRD2 (0.89), CBX6 (0.91), CHD7 (0.93), CHD8 (0.88), DHX9 (0.92), FEV (0.91), H1-4 (0.89), HIRA (0.89), HP1BP3 (0.90), KLF12 (0.93), NKRF (0.88), PA2G4 (0.88), SATB2 (0.89), SIN3A (0.90), SIRT7 (0.91), YY1 (0.89), ZBTB48 (0.89).